AGORA2 Dorea longicatena ERR1204063: Peptide metabolism
Organism: Dorea longicatena ERR1204063
18 reactions and 6 genes.

- L-alanyl-L-aspartate + H2O <-> L-alanine + L-aspartate in the cytosol. Hydrolysis of L-alanyl-L-aspartate (EC 3.4.11.23), encoded by (ERR1204063.contigs.RAST.CDS.1190 or ERR1204063.contigs.RAST.CDS.922) or (ERR1204063.contigs.RAST.CDS.751 or ERR1204063.contigs.RAST.CDS.2840) or (ERR1204063.contigs.RAST.CDS.1267 or ERR1204063.contigs.RAST.CDS.2314). MetaNetX MNXR63966.
- L-alanyl-L-glutamine + H2O <-> L-alanine + L-glutamine in the cytosol. Hydrolysis of L-alanyl-L-glutamine (EC 3.4.11.23), encoded by (ERR1204063.contigs.RAST.CDS.1190 or ERR1204063.contigs.RAST.CDS.922) or (ERR1204063.contigs.RAST.CDS.751 or ERR1204063.contigs.RAST.CDS.2840) or (ERR1204063.contigs.RAST.CDS.1267 or ERR1204063.contigs.RAST.CDS.2314). MetaNetX MNXR63967.
- L-alanyl-L-glutamate + H2O <-> L-alanine + L-glutamate in the cytosol. Hydrolysis of L-alanyl-L-glutamate (EC 3.4.11.23), encoded by (ERR1204063.contigs.RAST.CDS.922 or ERR1204063.contigs.RAST.CDS.1190) or (ERR1204063.contigs.RAST.CDS.2840 or ERR1204063.contigs.RAST.CDS.751) or (ERR1204063.contigs.RAST.CDS.1267 or ERR1204063.contigs.RAST.CDS.2314). MetaNetX MNXR46338.
- L-alanylglycine + H2O <-> L-alanine + Glycine in the cytosol. Hydrolysis of L-alanylglycine (EC 3.4.11.23), encoded by (ERR1204063.contigs.RAST.CDS.1190 or ERR1204063.contigs.RAST.CDS.922) or (ERR1204063.contigs.RAST.CDS.751 or ERR1204063.contigs.RAST.CDS.2840) or (ERR1204063.contigs.RAST.CDS.1267 or ERR1204063.contigs.RAST.CDS.2314). MetaNetX MNXR63968.
- L-alanyl-L-histidine + H2O <-> L-alanine + L-histidine in the cytosol. Hydrolysis of L-alanyl-L-histidine (EC 3.4.11.23), encoded by (ERR1204063.contigs.RAST.CDS.922 or ERR1204063.contigs.RAST.CDS.1190) or (ERR1204063.contigs.RAST.CDS.751 or ERR1204063.contigs.RAST.CDS.2840) or (ERR1204063.contigs.RAST.CDS.2314 or ERR1204063.contigs.RAST.CDS.1267). MetaNetX MNXR63969.
- L-alanyl-L-leucine + H2O <-> L-alanine + L-leucine in the cytosol. Hydrolysis of L-alanyl-L-leucine (EC 3.4.11.23), encoded by (ERR1204063.contigs.RAST.CDS.922 or ERR1204063.contigs.RAST.CDS.1190) or (ERR1204063.contigs.RAST.CDS.2840 or ERR1204063.contigs.RAST.CDS.751) or (ERR1204063.contigs.RAST.CDS.2314 or ERR1204063.contigs.RAST.CDS.1267). MetaNetX MNXR14387.
- L-alanyl-L-threonine + H2O <-> L-alanine + L-threonine in the cytosol. Hydrolysis of L-alanyl-L-threonine (EC 3.4.11.23), encoded by (ERR1204063.contigs.RAST.CDS.922 or ERR1204063.contigs.RAST.CDS.1190) or (ERR1204063.contigs.RAST.CDS.751 or ERR1204063.contigs.RAST.CDS.2840) or (ERR1204063.contigs.RAST.CDS.2314 or ERR1204063.contigs.RAST.CDS.1267). MetaNetX MNXR80879.
- H2O + L-methionyl-L-alanine <-> L-alanine + L-methionine in the cytosol. Hydrolysis of L-methionyl-L-alanine (EC 3.4.11.23), encoded by (ERR1204063.contigs.RAST.CDS.922 or ERR1204063.contigs.RAST.CDS.1190) or (ERR1204063.contigs.RAST.CDS.2840 or ERR1204063.contigs.RAST.CDS.751) or (ERR1204063.contigs.RAST.CDS.2314 or ERR1204063.contigs.RAST.CDS.1267). MetaNetX MNXR80876.
- Glycyl-L-methionine + H2O <-> Glycine + L-methionine in the cytosol. Hydrolysis of Glycyl-L-methionine (EC 3.4.11.23), encoded by (ERR1204063.contigs.RAST.CDS.922 or ERR1204063.contigs.RAST.CDS.1190) or (ERR1204063.contigs.RAST.CDS.2840 or ERR1204063.contigs.RAST.CDS.751) or (ERR1204063.contigs.RAST.CDS.2314 or ERR1204063.contigs.RAST.CDS.1267). MetaNetX MNXR63965.
- Glycyl-L-asparagine + H2O <-> L-asparagine + Glycine in the cytosol. Hydrolysis of Glycyl-L-asparagine (EC 3.4.11.23), encoded by (ERR1204063.contigs.RAST.CDS.922 or ERR1204063.contigs.RAST.CDS.1190) or (ERR1204063.contigs.RAST.CDS.2840 or ERR1204063.contigs.RAST.CDS.751) or (ERR1204063.contigs.RAST.CDS.2314 or ERR1204063.contigs.RAST.CDS.1267). MetaNetX MNXR63971.
- Glycyl-L-aspartate + H2O <-> L-aspartate + Glycine in the cytosol. Hydrolysis of Glycyl-L-aspartate (EC 3.4.11.23), encoded by (ERR1204063.contigs.RAST.CDS.922 or ERR1204063.contigs.RAST.CDS.1190) or (ERR1204063.contigs.RAST.CDS.751 or ERR1204063.contigs.RAST.CDS.2840) or (ERR1204063.contigs.RAST.CDS.1267 or ERR1204063.contigs.RAST.CDS.2314). MetaNetX MNXR63975.
- Glycyl-L-glutamine + H2O <-> L-glutamine + Glycine in the cytosol. Hydrolysis of Glycyl-L-glutamine (EC 3.4.11.23), encoded by (ERR1204063.contigs.RAST.CDS.1190 or ERR1204063.contigs.RAST.CDS.922) or (ERR1204063.contigs.RAST.CDS.751 or ERR1204063.contigs.RAST.CDS.2840) or (ERR1204063.contigs.RAST.CDS.2314 or ERR1204063.contigs.RAST.CDS.1267). MetaNetX MNXR63972.
- Glycyl-L-glutamate + H2O <-> L-glutamate + Glycine in the cytosol. Hydrolysis of Glycyl-L-glutamate (EC 3.4.11.23), encoded by (ERR1204063.contigs.RAST.CDS.922 or ERR1204063.contigs.RAST.CDS.1190) or (ERR1204063.contigs.RAST.CDS.751 or ERR1204063.contigs.RAST.CDS.2840) or (ERR1204063.contigs.RAST.CDS.2314 or ERR1204063.contigs.RAST.CDS.1267). MetaNetX MNXR63973.
- Glycylleucine + H2O <-> Glycine + L-leucine in the cytosol. Hydrolysis of Glycylleucine (EC 3.4.11.2), encoded by (ERR1204063.contigs.RAST.CDS.1190 or ERR1204063.contigs.RAST.CDS.922) or (ERR1204063.contigs.RAST.CDS.2840 or ERR1204063.contigs.RAST.CDS.751) or (ERR1204063.contigs.RAST.CDS.2314 or ERR1204063.contigs.RAST.CDS.1267). MetaNetX MNXR100349.
- Glycylphenylalanine + H2O <-> Glycine + L-phenylalanine in the cytosol. Hydrolysis of Glycylphenylalanine (EC 3.4.11.2), encoded by (ERR1204063.contigs.RAST.CDS.1190 or ERR1204063.contigs.RAST.CDS.922) or (ERR1204063.contigs.RAST.CDS.2840 or ERR1204063.contigs.RAST.CDS.751) or (ERR1204063.contigs.RAST.CDS.1267 or ERR1204063.contigs.RAST.CDS.2314). MetaNetX MNXR100357.
- Glycylproline + H2O <-> Glycine + L-proline in the cytosol. Hydrolysis of Prolylglycine (EC 3.4.13.18), encoded by (ERR1204063.contigs.RAST.CDS.922 or ERR1204063.contigs.RAST.CDS.1190) or (ERR1204063.contigs.RAST.CDS.2840 or ERR1204063.contigs.RAST.CDS.751) or (ERR1204063.contigs.RAST.CDS.1267 or ERR1204063.contigs.RAST.CDS.2314). MetaNetX MNXR100360.
- Glycyl-L-tyrosine + H2O <-> Glycine + L-tyrosine in the cytosol. Hydrolysis of Glycyl-L-tyrosine (EC 3.4.11.23), encoded by (ERR1204063.contigs.RAST.CDS.922 or ERR1204063.contigs.RAST.CDS.1190) or (ERR1204063.contigs.RAST.CDS.2840 or ERR1204063.contigs.RAST.CDS.751) or (ERR1204063.contigs.RAST.CDS.1267 or ERR1204063.contigs.RAST.CDS.2314). MetaNetX MNXR29607.
- Gly-Cys + H2O -> L-cysteine + Glycine in the cytosol. Gly-Cys aminopeptidase, encoded by (ERR1204063.contigs.RAST.CDS.922 or ERR1204063.contigs.RAST.CDS.1190) or (ERR1204063.contigs.RAST.CDS.751 or ERR1204063.contigs.RAST.CDS.2840) or (ERR1204063.contigs.RAST.CDS.2314 or ERR1204063.contigs.RAST.CDS.1267). MetaNetX MNXR29604.

Genes: ERR1204063.contigs.RAST.CDS.1190, ERR1204063.contigs.RAST.CDS.922, ERR1204063.contigs.RAST.CDS.751, ERR1204063.contigs.RAST.CDS.2840, ERR1204063.contigs.RAST.CDS.1267, ERR1204063.contigs.RAST.CDS.2314